Organism: Photorhabdus laumondii subsp. laumondii TTO1. Proteins placed by automatic annotation (unreviewed entries).

Sub-pathway: L-tryptophan from chorismate
Step 1 of 5: anthranilate synthase (EC 4.1.3.27). Genes: trpE (plu2462, Q7N490)
  chorismate + L-glutamine = anthranilate + pyruvate + L-glutamate + H(+) [RHEA:21732]
Step 4 of 5: indole-3-glycerol-phosphate synthase (EC 4.1.1.48); phosphoribosylanthranilate isomerase (EC 5.3.1.24). Genes: trpC (plu2465, Q7N487)
  1-(2-carboxyphenylamino)-1-deoxy-D-ribulose 5-phosphate + H(+) = (1S,2R)-1-C-(indol-3-yl)glycerol 3-phosphate + CO2 + H2O [RHEA:23476]
  N-(5-phospho-beta-D-ribosyl)anthranilate = 1-(2-carboxyphenylamino)-1-deoxy-D-ribulose 5-phosphate [RHEA:21540]

Pathway: L-tryptophan biosynthesis (amino-acid biosynthesis) in Photorhabdus laumondii subsp. laumondii TTO1.
